Organism: Arabidopsis thaliana
Source: MapMan bin assignment (PLAZA 5.0)

Phosphoglycerate dehydrogenase (3):
PGDH AT3G19480 EDA9

Phosphoserine aminotransferase (2):
PSAT AT2G17630

Phosphoserine phosphatase (1):
- PSP (3-phosphoserine phosphatase)

MapMan bin: Amino acid metabolism > biosynthesis > serine family > non-photorespiratory serine
Identifier: 4.1.4.1
Parent bin: Amino acid metabolism > biosynthesis > serine family
Child terms with annotated genes: Amino acid metabolism > biosynthesis > serine family > non-photorespiratory serine > phosphoglycerate dehydrogenase (3); Amino acid metabolism > biosynthesis > serine family > non-photorespiratory serine > phosphoserine aminotransferase (2); Amino acid metabolism > biosynthesis > serine family > non-photorespiratory serine > phosphoserine phosphatase (1)
